Organism: Oryza alta
Source: MapMan bin assignment (PLAZA 5.0)

Genes assigned to this bin (2):
- GWHGAZTO096518
- GWHGAZTO049930

MapMan bin: Cell wall organisation > cellulose > cellulose synthase complex (CSC) > microtubule-dependent CSC insertion > matrix polysaccharide-trafficking kinesin (FRA)
Identifier: 21.1.1.4.4
Parent bin: Cell wall organisation > cellulose > cellulose synthase complex (CSC) > microtubule-dependent CSC insertion
